O-Antigen nucleotide sugar biosynthesis - Pyramidobacter sp. YE332
KEGG pathway pyy00541
Organism: Pyramidobacter sp. YE332 (Prokaryotes > Bacteria > Synergistota > Pyramidobacter)
Derived from the reference map by orthology, which does not show that the pathway is active here.
Class: Metabolism > Glycan biosynthesis and metabolism

[dTDP-6-deoxy-L-Tal biosynthesis, Glc-1P => dTDP-6-deoxy-L-Tal (module M01022, partly present)]
1) D-Glucose 1-phosphate => dTDP-glucose. dTTP + D-Glucose 1-phosphate <=> Diphosphate + dTDP-glucose (R02328, EC 2.7.7.24). Catalysed by glucose-1-phosphate thymidylyltransferase: rfbA (RAH42_04880), rfbA (RAH42_07155).
2) dTDP-glucose => dTDP-4-oxo-6-deoxy-D-glucose. Reaction R06513. No gene is listed for this step.
3) dTDP-4-oxo-6-deoxy-D-glucose <=> dTDP-4-dehydro-beta-L-rhamnose (R06514, EC 5.1.3.13). Catalysed by dTDP-4-dehydrorhamnose 3,5-epimerase: rfbC (RAH42_07170), RAH42_07195.
4) dTDP-4-dehydro-beta-L-rhamnose => dTDP-6-deoxy-beta-L-talose. Reaction R10190 or R02776. No gene is listed for this step.

[Further reactions]
  UDP-N-acetyl-alpha-D-glucosamine <=> UDP-N-acetyl-D-mannosamine (R00420, EC 5.1.3.14). Catalysed by UDP-N-acetylglucosamine 2-epimerase (non-hydrolysing): wecB (RAH42_08900).
  N-Acetyl-alpha-D-glucosamine 1-phosphate => UDP-N-acetyl-alpha-D-glucosamine. UTP + N-Acetyl-alpha-D-glucosamine 1-phosphate <=> Diphosphate + UDP-N-acetyl-alpha-D-glucosamine (R00416, EC 2.7.7.23). Catalysed by bifunctional UDP-N-acetylglucosamine pyrophosphorylase / glucosamine-1-phosphate N-acetyltransferase: glmU (RAH42_07690).

[Other genes on the map]
  galE (RAH42_07250): UDP-glucose 4-epimerase GalE [K01784; EC 5.1.3.2]
  glf (RAH42_07220): UDP-galactopyranose mutase [K01854; EC 5.4.99.9]

[Modules complete in this genome]
  CMP-KDO biosynthesis, ribulose-5P => CMP-KDO (M00063)
